Protoheme biosynthesis in Paramormyrops kingsleyae

Class: Porphyrin-containing compound metabolism. Proteins placed by automatic annotation (unreviewed entries).

Sub-pathway: protoheme from protoporphyrin-IX
Step 1 of 1: protoporphyrin ferrochelatase (EC 4.98.1.1). Genes: ENSPKIG00000020213.1 (A0A3B3Q7V7)
  heme b + 2 H(+) = protoporphyrin IX + Fe(2+) [RHEA:22584]
